Organism: Stenotrophomonas humi. Proteins placed by automatic annotation (unreviewed entries).

Sub-pathway: GMP from XMP (L-Gln route)
Step 1 of 1: GMP synthase (glutamine-hydrolyzing) (EC 6.3.5.2). Genes: guaA (ABB26_09600, A0A0R0C229)
  XMP + L-glutamine + ATP + H2O = GMP + L-glutamate + AMP + diphosphate + 2 H(+) [RHEA:11680]

Pathway: GMP biosynthesis (purine metabolism) in Stenotrophomonas humi.
